L-leucine biosynthesis in Roseivivax lentus

Class: Amino-acid biosynthesis. Proteins placed by automatic annotation (unreviewed entries).

Sub-pathway: L-leucine from 3-methyl-2-oxobutanoate
Step 1 of 4: 2-isopropylmalate synthase (EC 2.3.3.13). Genes: leuA (SAMN05421759_10280, A0A1N7KUL9)
  3-methyl-2-oxobutanoate + acetyl-CoA + H2O = (2S)-2-isopropylmalate + CoA + H(+) [RHEA:21524]
Step 2 of 4: 3-isopropylmalate dehydratase (EC 4.2.1.33). Genes: leuC (SAMN05421759_101246, A0A1N7JUY4), leuD (SAMN05421759_101247, A0A1N7JV20), SAMN05421759_102141 (A0A1N7KWQ4), SAMN05421759_102140 (A0A1N7KX70)
  (2R,3S)-3-isopropylmalate = (2S)-2-isopropylmalate [RHEA:32287]
Step 3 of 4: 3-isopropylmalate dehydrogenase (EC 1.1.1.85). Genes: leuB (SAMN05421759_101250, A0A1N7JV83)
  (2R,3S)-3-isopropylmalate + NAD(+) = 4-methyl-2-oxopentanoate + CO2 + NADH [RHEA:32271]
Step 4 of 4: branched-chain-amino-acid transaminase (EC 2.6.1.42). Genes: ilvE (SAMN05421759_101365, A0A1N7K0M7)
  L-valine + 2-oxoglutarate = 3-methyl-2-oxobutanoate + L-glutamate [RHEA:24813]
  L-isoleucine + 2-oxoglutarate = (S)-3-methyl-2-oxopentanoate + L-glutamate [RHEA:24801]
  L-leucine + 2-oxoglutarate = 4-methyl-2-oxopentanoate + L-glutamate [RHEA:18321]
